AGORA2 Bacillus pseudomycoides Rock1 4: Folate metabolism
Organism: Bacillus pseudomycoides Rock1 4
21 reactions and 26 genes.

1. 4-amino-4-deoxychorismate synthase (ADCS), EC 2.6.1.85
   chorismate + L-glutamine => 4-amino-4-deoxychorismate + L-glutamate  (cytosol)
   Genes: 526998.3.5918_22.peg or 526998.3.5919_21.peg

2. 4-aminobenzoate synthase (ADCL), EC 4.1.3.38
   4-amino-4-deoxychorismate => 4-Aminobenzoate + proton + Pyruvate  (cytosol)
   Genes: 526998.3.5920.peg

3. dihydropteroate synthase (DHPS), EC 2.5.1.15
   2-Amino-4-hydroxy-6-hydroxymethyl-7,8-dihydropteridine + 4-Aminobenzoate => Dihydropteroate + Water  (cytosol)
   Genes: Bacillus_pseudomycoides_Rock1_4__.RAST.CDS.79

4. dihydrofolate synthase (DHFS), EC 6.3.2.12
   ATP + Dihydropteroate + L-glutamate => ADP + 7,8-Dihydrofolate + proton + hydrogenphosphate  (cytosol)
   Genes: 526998.3.2515_11_19.peg

5. dihydrofolate reductase (DHFOR2), EC 1.5.1.3
   7,8-Dihydrofolate + Nicotinamide adenine dinucleotide phosphate <=> Folate + Nicotinamide adenine dinucleotide phosphate - reduced  (cytosol)
   Genes: Bacillus_pseudomycoides_Rock1_4__.RAST.CDS.6455 or Bacillus_pseudomycoides_Rock1_4__.RAST.CDS.1976 or Bacillus_pseudomycoides_Rock1_4__.RAST.CDS.5106

6. Dihydrofolate Reductase (DHFR), EC 1.5.1.3
   7,8-Dihydrofolate + proton + Nicotinamide adenine dinucleotide phosphate - reduced <=> Nicotinamide adenine dinucleotide phosphate + 5,6,7,8-Tetrahydrofolate  (cytosol)
   Genes: 526998.3.3793_12.peg or 526998.3.575_12.peg or 526998.3.5921_16.peg

7. TetrahydrofolateL-glutamate gamma-ligase (ADP-forming) (FPGS_tm), EC 6.3.2.17
   ATP + L-glutamate + 5,6,7,8-Tetrahydrofolate => ADP + proton + hydrogenphosphate + Tetrahydrofolyl-[Glu](2)  (cytosol)
   Genes: 526998.3.2515_11_19.peg

8. Formate-Tetrahydrofolate Ligase (FTHFL), EC 6.3.2.17
   ATP + Formate + 5,6,7,8-Tetrahydrofolate => 10-Formyltetrahydrofolate + ADP + hydrogenphosphate  (cytosol)
   Genes: Bacillus_pseudomycoides_Rock1_4__.RAST.CDS.6275

9. Folylpolyglutamate Synthetase (10Fthf) (FPGS7), EC 6.3.2.17
   10-Formyltetrahydrofolate + ATP + 4 L-glutamate => 10-formyltetrahydrofolate-[Glu](5) + ADP + 3 Water + proton + hydrogenphosphate  (cytosol)
   Genes: Bacillus_pseudomycoides_Rock1_4__.RAST.CDS.3903 and Bacillus_pseudomycoides_Rock1_4__.RAST.CDS.3903

10. Methenyltetrahydrofolate Cyclohydrolase (MTHFC), EC 3.5.4.9
   Water + 5,10-Methenyltetrahydrofolate <=> 10-Formyltetrahydrofolate + proton  (cytosol)
   Genes: Bacillus_pseudomycoides_Rock1_4__.RAST.CDS.6275 or (Bacillus_pseudomycoides_Rock1_4__.RAST.CDS.3573 and Bacillus_pseudomycoides_Rock1_4__.RAST.CDS.3573)

11. alkaline phosphatase (Dihydroneopterin) (AKP1), EC 3.1.3.1
   7,8-dihydroneopterin 3-triphosphate(4-) + 3 Water => Dihydroneopterin + 2 proton + 3 hydrogenphosphate  (cytosol)
   Genes: Bacillus_pseudomycoides_Rock1_4__.RAST.CDS.849 or Bacillus_pseudomycoides_Rock1_4__.RAST.CDS.586 or Bacillus_pseudomycoides_Rock1_4__.RAST.CDS.3767

12. dihydroneopterin aldolase (DHNPA), EC 4.1.2.25
   Dihydroneopterin => 2-Amino-4-hydroxy-6-hydroxymethyl-7,8-dihydropteridine + glycolaldehyde  (cytosol)
   Genes: 526998.3.5922_7.peg

13. 2-amino-4-hydroxy-6-hydroxymethyldihydropteridine diphosphokinase (HPPK), EC 2.7.6.3
   2-Amino-4-hydroxy-6-hydroxymethyl-7,8-dihydropteridine + ATP => 2-Amino-4-hydroxy-6-hydroxymethyl-7,8-dihydropteridine diphosphate + AMP + proton  (cytosol)
   Genes: 526998.3.5923.peg or 526998.3.5924.peg

14. Meso-diaminopimelate D-dehydrogenase (DAPMDH), EC 1.4.1.16
   meso-2,6-Diaminoheptanedioate + Water + Nicotinamide adenine dinucleotide phosphate <=> proton + L-2-Amino-6-oxopimelate + Nicotinamide adenine dinucleotide phosphate - reduced + Ammonium  (cytosol)
   Genes: 526998.3.5792.peg

15. 5-Formethyltetrahydrofolate Cyclo-Ligase (FTHFCL), EC 6.3.3.2
   5-formyltetrahydrofolate(2-) + ATP => ADP + 5,10-Methenyltetrahydrofolate + hydrogenphosphate  (cytosol)
   Genes: Bacillus_pseudomycoides_Rock1_4__.RAST.CDS.3654

16. Methylenetetrahydrofolate Dehydrogenase (NADP) (MTHFD), EC 1.5.1.5
   5,10-Methylenetetrahydrofolate + Nicotinamide adenine dinucleotide phosphate <=> 5,10-Methenyltetrahydrofolate + Nicotinamide adenine dinucleotide phosphate - reduced  (cytosol)
   Genes: Bacillus_pseudomycoides_Rock1_4__.RAST.CDS.3573 and Bacillus_pseudomycoides_Rock1_4__.RAST.CDS.3573

17. methylenetetrahydrofolate reductase NADPH2 (METFR), EC 1.5.1.20
   5-Methyltetrahydrofolate + Nicotinamide adenine dinucleotide phosphate <=> 2 proton + 5,10-Methylenetetrahydrofolate + Nicotinamide adenine dinucleotide phosphate - reduced  (cytosol)
   Genes: Bacillus_pseudomycoides_Rock1_4__.RAST.CDS.3664

18. GTP 7, 8-8, 9-Dihydrolase (r0120), EC 3.5.4.16
   GTP + Water => Formamidopyrimidine nucleoside triphosphate  (cytosol)
   Genes: Bacillus_pseudomycoides_Rock1_4__.RAST.CDS.5607 or Bacillus_pseudomycoides_Rock1_4__.RAST.CDS.1399 or Bacillus_pseudomycoides_Rock1_4__.RAST.CDS.1400

19. Formamidopyrimidine Nucleoside Triphosphate 7, 8-8, 9-Dihydrolase (r0775), EC 3.5.4.16
   Formamidopyrimidine nucleoside triphosphate + Water => 2,5-Diaminopyrimidine nucleoside triphosphate + Formate + proton  (cytosol)
   Genes: Bacillus_pseudomycoides_Rock1_4__.RAST.CDS.1400 or Bacillus_pseudomycoides_Rock1_4__.RAST.CDS.1399 or Bacillus_pseudomycoides_Rock1_4__.RAST.CDS.5607

20. GTP 7, 8-8, 9-Dihydrolase (r0777), EC 3.5.4.16
   2,5-Diaminopyrimidine nucleoside triphosphate => 2,5-Diamino-6-(5-triphosphoryl-3,4-trihydroxy-2-oxopentyl)- amino-4-oxopyrimidine  (cytosol)
   Genes: Bacillus_pseudomycoides_Rock1_4__.RAST.CDS.5607 or Bacillus_pseudomycoides_Rock1_4__.RAST.CDS.1400 or Bacillus_pseudomycoides_Rock1_4__.RAST.CDS.1399

21. 2-Amino-4-Hydroxy-6- (Erythro-1, 2, 3-Trihydroxypropyl) Dihydropteridine Triphosphate 7, 8-8, 9-Dihydrolase (r0708), EC 3.5.4.16
   7,8-dihydroneopterin 3-triphosphate(4-) + Water => 2,5-Diamino-6-(5-triphosphoryl-3,4-trihydroxy-2-oxopentyl)- amino-4-oxopyrimidine  (cytosol)
   Genes: Bacillus_pseudomycoides_Rock1_4__.RAST.CDS.1400 or Bacillus_pseudomycoides_Rock1_4__.RAST.CDS.1399 or Bacillus_pseudomycoides_Rock1_4__.RAST.CDS.5607

Genes: 526998.3.5920.peg, 526998.3.5918_22.peg, 526998.3.5919_21.peg, Bacillus_pseudomycoides_Rock1_4__.RAST.CDS.849, Bacillus_pseudomycoides_Rock1_4__.RAST.CDS.586, Bacillus_pseudomycoides_Rock1_4__.RAST.CDS.3767, 526998.3.5792.peg, Bacillus_pseudomycoides_Rock1_4__.RAST.CDS.6455, Bacillus_pseudomycoides_Rock1_4__.RAST.CDS.1976, Bacillus_pseudomycoides_Rock1_4__.RAST.CDS.5106, 526998.3.3793_12.peg, 526998.3.575_12.peg, 526998.3.5921_16.peg, 526998.3.2515_11_19.peg, 526998.3.5922_7.peg, Bacillus_pseudomycoides_Rock1_4__.RAST.CDS.79, Bacillus_pseudomycoides_Rock1_4__.RAST.CDS.3903, Bacillus_pseudomycoides_Rock1_4__.RAST.CDS.3654, Bacillus_pseudomycoides_Rock1_4__.RAST.CDS.6275, 526998.3.5923.peg, 526998.3.5924.peg, Bacillus_pseudomycoides_Rock1_4__.RAST.CDS.3664, Bacillus_pseudomycoides_Rock1_4__.RAST.CDS.3573, Bacillus_pseudomycoides_Rock1_4__.RAST.CDS.5607, Bacillus_pseudomycoides_Rock1_4__.RAST.CDS.1399, Bacillus_pseudomycoides_Rock1_4__.RAST.CDS.1400